# Cell cycle organisation > cytokinesis > phragmoplast disassembly > NACK-PQR signalling pathway > MAPKK-kinase (NPK/ANP)

Organism: Actinidia chinensis
Source: MapMan bin assignment (PLAZA 5.0)

Genes assigned to this bin (4):
Actinidia05705, Actinidia08506, Actinidia23498, Actinidia40161

Identifier: 13.4.4.1.2
Parent bin: Cell cycle organisation > cytokinesis > phragmoplast disassembly > NACK-PQR signalling pathway
